# Protein homeostasis > protein quality control > cytosolic  Hsp70 chaperone system > nucleotide exchange factor (BAG)

Organism: Tarenaya hassleriana
Source: MapMan bin assignment (PLAZA 5.0)

Genes assigned to this bin (6):
- THA.LOC104798739
- THA.LOC104801905
- THA.LOC104806612
- THA.LOC104811996
- THA.LOC104818273
- THA.LOC104825093

Identifier: 19.1.5.4
Parent bin: Protein homeostasis > protein quality control > cytosolic  Hsp70 chaperone system
